# Pantothenate and CoA biosynthesis - Legionella spiritensis
KEGG pathway lss00770
Organism: Legionella spiritensis (Prokaryotes > Bacteria > other Gammaproteobacteria > Legionella)
Genes are placed on KEGG's reference pathway by orthology. The organism may not use every step.
Class: Metabolism > Metabolism of cofactors and vitamins

## Coenzyme A biosynthesis, pantothenate => CoA (module M00120, complete in this genome)
(1) Pantothenate => D-4'-Phosphopantothenate. ATP + Pantothenate <=> ADP + D-4'-Phosphopantothenate (R03018, EC 2.7.1.33). Catalysed by type III pantothenate kinase: coaX (NCTC12082_00970).
(2) D-4'-Phosphopantothenate => (R)-4'-Phosphopantothenoyl-L-cysteine. CTP + D-4'-Phosphopantothenate + L-Cysteine <=> CMP + Diphosphate + (R)-4'-Phosphopantothenoyl-L-cysteine (R04231, EC 6.3.2.5). Catalysed by phosphopantothenoylcysteine decarboxylase / phosphopantothenate---cysteine ligase: coaBC (NCTC12082_02507).
(3) (R)-4'-Phosphopantothenoyl-L-cysteine => Pantetheine 4'-phosphate. (R)-4'-Phosphopantothenoyl-L-cysteine <=> Pantetheine 4'-phosphate + CO2 (R03269, EC 4.1.1.36). Catalysed by phosphopantothenoylcysteine decarboxylase / phosphopantothenate---cysteine ligase: coaBC.
(4) Pantetheine 4'-phosphate <=> Dephospho-CoA. ATP + Pantetheine 4'-phosphate <=> Diphosphate + Dephospho-CoA (R03035, EC 2.7.7.3). Catalysed by pantetheine-phosphate adenylyltransferase: coaD (NCTC12082_01777).
(5) Dephospho-CoA => CoA. ATP + Dephospho-CoA <=> ADP + CoA (R00130, EC 2.7.1.24). Catalysed by dephospho-CoA kinase: coaE (NCTC12082_00516).

## Pantothenate biosynthesis, valine/L-aspartate => pantothenate (module M00119, partly present)
(1) L-Valine <=> 3-Methyl-2-oxobutanoic acid. Reaction R01214. No gene is listed for this step.
(2) 3-Methyl-2-oxobutanoic acid => 2-Dehydropantoate. 5,10-Methylenetetrahydrofolate + 3-Methyl-2-oxobutanoic acid + H2O <=> Tetrahydrofolate + 2-Dehydropantoate (R01226, EC 2.1.2.11). Catalysed by 3-methyl-2-oxobutanoate hydroxymethyltransferase: panB (NCTC12082_01811).
(3) 2-Dehydropantoate <=> (R)-Pantoate. Reaction R02472. No gene is listed for this step.
(4) New starting compound: L-Aspartate => beta-Alanine. L-Aspartate <=> beta-Alanine + CO2 (R00489, EC 4.1.1.11). Catalysed by aspartate 1-decarboxylase: panD (NCTC12082_00850).
(5) (R)-Pantoate + beta-Alanine => Pantothenate. ATP + (R)-Pantoate + beta-Alanine <=> AMP + Diphosphate + Pantothenate (R02473, EC 6.3.2.1). Catalysed by pantoate--beta-alanine ligase: panC (NCTC12082_01812).

## Further reactions
- 3-Aminopropanal => beta-Alanine. 3-Aminopropanal + NAD+ + H2O <=> beta-Alanine + NADH + H+ (R00904, EC 1.2.1.3). Catalysed by aldehyde dehydrogenase (NAD+): puuC (NCTC12082_00629).
- CoA + Apo-[acyl-carrier protein] => Acyl-carrier protein + Adenosine 3',5'-bisphosphate. CoA + Apo-[acyl-carrier protein] <=> Adenosine 3',5'-bisphosphate + Acyl-carrier protein (R01625, EC 2.7.8.-). Catalysed by 4'-phosphopantetheinyl transferase: psf-1 (NCTC12082_00786).
- Pantetheine => Pantetheine 4'-phosphate. ATP + Pantetheine <=> ADP + Pantetheine 4'-phosphate (R02971, EC 2.7.1.33). Catalysed by type III pantothenate kinase: coaX.
- N-((R)-Pantothenoyl)-L-cysteine => (R)-4'-Phosphopantothenoyl-L-cysteine. ATP + N-((R)-Pantothenoyl)-L-cysteine <=> ADP + (R)-4'-Phosphopantothenoyl-L-cysteine (R04391, EC 2.7.1.33). Catalysed by type III pantothenate kinase: coaX.

## Modules complete in this genome
- Coenzyme A biosynthesis, pantothenate => CoA (M00120)
